Purine metabolism - Billgrantia antri
KEGG pathway hsv00230
Organism: Billgrantia antri (Prokaryotes > Bacteria > other Gammaproteobacteria > Billgrantia)
The steps and any description are KEGG's general ones. This genome's genes are matched to them by orthology.
Class: Metabolism > Nucleotide metabolism

## De novo purine biosynthesis, PRPP + glutamine => IMP (module M00048, complete in this genome)
(1) 5-Phospho-alpha-D-ribose 1-diphosphate + L-Glutamine => 5-Phosphoribosylamine. 5-Phosphoribosylamine + Diphosphate + L-Glutamate <=> L-Glutamine + 5-Phospho-alpha-D-ribose 1-diphosphate + H2O (R01072, EC 2.4.2.14). Catalysed by amidophosphoribosyltransferase: purF (HNO53_13200).
(2) 5-Phosphoribosylamine => 5'-Phosphoribosylglycinamide. ATP + 5-Phosphoribosylamine + Glycine <=> ADP + Orthophosphate + 5'-Phosphoribosylglycinamide (R04144, EC 6.3.4.13). Catalysed by phosphoribosylamine---glycine ligase: purD (HNO53_04775).
(3) 5'-Phosphoribosylglycinamide => 5'-Phosphoribosyl-N-formylglycinamide. 10-Formyltetrahydrofolate + 5'-Phosphoribosylglycinamide <=> Tetrahydrofolate + 5'-Phosphoribosyl-N-formylglycinamide (R04325, EC 2.1.2.2). Catalysed by phosphoribosylglycinamide formyltransferase 1: purN (HNO53_11560).
(4) 5'-Phosphoribosyl-N-formylglycinamide => 2-(Formamido)-N1-(5'-phosphoribosyl)acetamidine. ATP + 5'-Phosphoribosyl-N-formylglycinamide + L-Glutamine + H2O <=> ADP + Orthophosphate + 2-(Formamido)-N1-(5'-phosphoribosyl)acetamidine + L-Glutamate (R04463, EC 6.3.5.3). Catalysed by phosphoribosylformylglycinamidine synthase: purL (HNO53_04090).
(5) 2-(Formamido)-N1-(5'-phosphoribosyl)acetamidine => Aminoimidazole ribotide. ATP + 2-(Formamido)-N1-(5'-phosphoribosyl)acetamidine <=> ADP + Orthophosphate + Aminoimidazole ribotide (R04208, EC 6.3.3.1). Catalysed by phosphoribosylformylglycinamidine cyclo-ligase: purM (HNO53_11555).
(6) Aminoimidazole ribotide => 5-Carboxyamino-1-(5-phospho-D-ribosyl)imidazole. ATP + Aminoimidazole ribotide + HCO3- <=> ADP + Orthophosphate + 5-Carboxyamino-1-(5-phospho-D-ribosyl)imidazole (R07404, EC 6.3.4.18). Catalysed by 5-(carboxyamino)imidazole ribonucleotide synthase: HNO53_17110.
(7) 5-Carboxyamino-1-(5-phospho-D-ribosyl)imidazole <=> 1-(5-Phospho-D-ribosyl)-5-amino-4-imidazolecarboxylate (R07405, EC 5.4.99.18). Catalysed by 5-(carboxyamino)imidazole ribonucleotide mutase: purE (HNO53_17115).
(8) 1-(5-Phospho-D-ribosyl)-5-amino-4-imidazolecarboxylate <=> 1-(5'-Phosphoribosyl)-5-amino-4-(N-succinocarboxamide)-imidazole. ATP + 1-(5-Phospho-D-ribosyl)-5-amino-4-imidazolecarboxylate + L-Aspartate <=> ADP + Orthophosphate + 1-(5'-Phosphoribosyl)-5-amino-4-(N-succinocarboxamide)-imidazole (R04591, EC 6.3.2.6). Catalysed by phosphoribosylaminoimidazole-succinocarboxamide synthase: purC (HNO53_04190).
(9) 1-(5'-Phosphoribosyl)-5-amino-4-(N-succinocarboxamide)-imidazole <=> 1-(5'-Phosphoribosyl)-5-amino-4-imidazolecarboxamide. 1-(5'-Phosphoribosyl)-5-amino-4-(N-succinocarboxamide)-imidazole <=> Fumarate + 1-(5'-Phosphoribosyl)-5-amino-4-imidazolecarboxamide (R04559, EC 4.3.2.2). Catalysed by adenylosuccinate lyase: purB (HNO53_07450).
(10) 1-(5'-Phosphoribosyl)-5-amino-4-imidazolecarboxamide => 1-(5'-Phosphoribosyl)-5-formamido-4-imidazolecarboxamide. 10-Formyltetrahydrofolate + 1-(5'-Phosphoribosyl)-5-amino-4-imidazolecarboxamide <=> Tetrahydrofolate + 1-(5'-Phosphoribosyl)-5-formamido-4-imidazolecarboxamide (R04560, EC 2.1.2.3). Catalysed by phosphoribosylaminoimidazolecarboxamide formyltransferase / IMP cyclohydrolase: purH (HNO53_13580).
(11) 1-(5'-Phosphoribosyl)-5-formamido-4-imidazolecarboxamide <=> IMP. IMP + H2O <=> 1-(5'-Phosphoribosyl)-5-formamido-4-imidazolecarboxamide (R01127, EC 3.5.4.10). Catalysed by phosphoribosylaminoimidazolecarboxamide formyltransferase / IMP cyclohydrolase: purH.

## Adenine ribonucleotide degradation, AMP => Urate (module M00958, complete in this genome)
(1) AMP => IMP. Reaction R00181. No gene is listed for this step.
(2) IMP => Inosine. IMP + H2O <=> Inosine + Orthophosphate (R01126, EC 3.1.3.5, 3.1.3.-). Catalysed by 5'-nucleotidase: HNO53_17280; 5'/3'-nucleotidase: surE (HNO53_15990); GMP/IMP 5'-nucleotidase: yrfG (HNO53_15730).
(3) From the substrate of step 1: AMP => Adenosine. AMP + H2O <=> Adenosine + Orthophosphate (R00183, EC 3.1.3.5). Catalysed by 5'-nucleotidase: HNO53_17280; 5'/3'-nucleotidase: surE.
(4) Adenosine => Inosine. Adenosine + H2O <=> Inosine + Ammonia (R01560, EC 3.5.4.4). Catalysed by purine-nucleoside/S-methyl-5'-thioadenosine phosphorylase / adenosine deaminase: pgeF (HNO53_18810).
(5) Inosine <=> Hypoxanthine. Inosine + Orthophosphate <=> Hypoxanthine + alpha-D-Ribose 1-phosphate (R01863, EC 2.4.2.1). Catalysed by purine-nucleoside phosphorylase: deoD (HNO53_00855); purine-nucleoside/S-methyl-5'-thioadenosine phosphorylase / adenosine deaminase: pgeF.
(6) Hypoxanthine => Xanthine. Hypoxanthine + NAD+ + H2O <=> Xanthine + NADH + H+ (R01768, EC 1.17.1.4). Catalysed by xanthine dehydrogenase small subunit: xdhA (HNO53_11020); xanthine dehydrogenase large subunit: xdhB (HNO53_11025).
(7) Xanthine => Urate. Xanthine + NAD+ + H2O <=> Urate + NADH + H+ (R02103, EC 1.17.1.4). Catalysed by xanthine dehydrogenase small subunit: xdhA; xanthine dehydrogenase large subunit: xdhB.

## Guanine ribonucleotide biosynthesis, IMP => GDP,GTP (module M00050, complete in this genome)
(1) IMP => Xanthosine 5'-phosphate. IMP + NAD+ + H2O <=> Xanthosine 5'-phosphate + NADH + H+ (R01130, EC 1.1.1.205). Catalysed by IMP dehydrogenase: guaB (HNO53_02970).
(2) Xanthosine 5'-phosphate => GMP. ATP + Xanthosine 5'-phosphate + Ammonia <=> AMP + Diphosphate + GMP (R01230, EC 6.3.5.2). Catalysed by GMP synthase (glutamine-hydrolysing): guaA (HNO53_02975), HNO53_08760. Alternatively: ATP + Xanthosine 5'-phosphate + L-Glutamine + H2O <=> AMP + Diphosphate + GMP + L-Glutamate (R01231, EC 6.3.5.2). Catalysed by GMP synthase (glutamine-hydrolysing): guaA, HNO53_08760.
(3) GMP <=> GDP. ATP + GMP <=> ADP + GDP (R00332, EC 2.7.4.8). Catalysed by guanylate kinase: gmk (HNO53_21055).
(4) GDP <=> GTP. ATP + GDP <=> ADP + GTP (R00330, EC 2.7.4.6). Catalysed by nucleoside-diphosphate kinase: ndk (HNO53_17980).

## Adenine ribonucleotide biosynthesis, IMP => ADP,ATP (module M00049, complete in this genome)
(1) IMP => N6-(1,2-Dicarboxyethyl)-AMP. GTP + IMP + L-Aspartate <=> GDP + Orthophosphate + N6-(1,2-Dicarboxyethyl)-AMP (R01135, EC 6.3.4.4). Catalysed by adenylosuccinate synthase: HNO53_15230.
(2) N6-(1,2-Dicarboxyethyl)-AMP => AMP. N6-(1,2-Dicarboxyethyl)-AMP <=> Fumarate + AMP (R01083, EC 4.3.2.2). Catalysed by adenylosuccinate lyase: purB.
(3) AMP <=> ADP. ATP + AMP <=> 2 ADP (R00127, EC 2.7.4.3). Catalysed by adenylate kinase: adk (HNO53_04270).
(4) ADP <=> ATP. ATP + NDP <=> ADP + Nucleoside triphosphate (R00331, EC 2.7.4.6). Catalysed by nucleoside-diphosphate kinase: ndk.

## Deoxyribonucleotide biosynthesis, ADP/GDP/CDP/UDP => dATP/dGTP/dCTP/dUTP (module M00053, complete in this genome)
(1) ADP => dADP. dADP + Thioredoxin disulfide + H2O <=> Thioredoxin + ADP (R02017, EC 1.17.4.1). Catalysed by ribonucleoside-diphosphate reductase alpha chain: HNO53_00730, HNO53_18310; ribonucleoside-diphosphate reductase beta chain: HNO53_18315.
(2) dADP <=> dATP. ATP + dADP <=> ADP + dATP (R01137, EC 2.7.4.6). Catalysed by nucleoside-diphosphate kinase: ndk.
(3) New starting compound: GDP => dGDP. dGDP + Thioredoxin disulfide + H2O <=> GDP + Thioredoxin (R02019, EC 1.17.4.1). Catalysed by ribonucleoside-diphosphate reductase alpha chain: HNO53_00730, HNO53_18310; ribonucleoside-diphosphate reductase beta chain: HNO53_18315.
(4) dGDP <=> dGTP. ATP + dGDP <=> ADP + dGTP (R01857, EC 2.7.4.6). Catalysed by nucleoside-diphosphate kinase: ndk.
(5) New starting compound: CDP => dCDP. dCDP + Thioredoxin disulfide + H2O <=> Thioredoxin + CDP (R02024, EC 1.17.4.1). Catalysed by ribonucleoside-diphosphate reductase alpha chain: HNO53_00730, HNO53_18310; ribonucleoside-diphosphate reductase beta chain: HNO53_18315.
(6) dCDP => dCTP. ATP + dCDP <=> ADP + dCTP (R02326, EC 2.7.4.6). Catalysed by nucleoside-diphosphate kinase: ndk.
(7) New starting compound: UDP => dUDP. dUDP + Thioredoxin disulfide + H2O <=> Thioredoxin + UDP (R02018, EC 1.17.4.1). Catalysed by ribonucleoside-diphosphate reductase alpha chain: HNO53_00730, HNO53_18310; ribonucleoside-diphosphate reductase beta chain: HNO53_18315.
(8) dUDP => dUTP. ATP + dUDP <=> ADP + dUTP (R02331, EC 2.7.4.6). Catalysed by nucleoside-diphosphate kinase: ndk.

## Guanine ribonucleotide degradation, GMP => Urate (module M00959, complete in this genome)
(1) GMP => Guanosine. GMP + H2O <=> Guanosine + Orthophosphate (R01227, EC 3.1.3.5, 3.1.3.-). Catalysed by 5'-nucleotidase: HNO53_17280; 5'/3'-nucleotidase: surE; GMP/IMP 5'-nucleotidase: yrfG.
(2) Guanosine <=> Guanine. Guanosine + Orthophosphate <=> Guanine + alpha-D-Ribose 1-phosphate (R02147, EC 2.4.2.1). Catalysed by purine-nucleoside phosphorylase: deoD; purine-nucleoside/S-methyl-5'-thioadenosine phosphorylase / adenosine deaminase: pgeF.
(3) Guanine => Xanthine. Guanine + H2O <=> Xanthine + Ammonia (R01676, EC 3.5.4.3). Catalysed by guanine deaminase: guaD (HNO53_11035).
(4) Xanthine => Urate. Reaction R02103 (xdhA, xdhB), as in step 7 of module M00958.

## Further reactions
* 5-Hydroxyisourate => 5-Hydroxy-2-oxo-4-ureido-2,5-dihydro-1H-imidazole-5-carboxylate. 5-Hydroxyisourate + H2O <=> 5-Hydroxy-2-oxo-4-ureido-2,5-dihydro-1H-imidazole-5-carboxylate (R06601, EC 3.5.2.17). Catalysed by 5-hydroxyisourate hydrolase: uraH (HNO53_16795).
* (S)-Allantoin <=> Allantoate. (S)-Allantoin + H2O <=> Allantoate (R02425, EC 3.5.2.5). Catalysed by allantoinase: puuE (HNO53_16765).
* D-Ribose 5-phosphate => 5-Phospho-alpha-D-ribose 1-diphosphate. ATP + D-Ribose 5-phosphate <=> AMP + 5-Phospho-alpha-D-ribose 1-diphosphate (R01049, EC 2.7.6.1). Catalysed by ribose-phosphate pyrophosphokinase: HNO53_14125, HNO53_14645.
* 1-(5'-Phosphoribosyl)-5-amino-4-imidazolecarboxamide <=> 5-Amino-4-imidazolecarboxyamide. 1-(5'-Phosphoribosyl)-5-amino-4-imidazolecarboxamide + Diphosphate <=> 5-Amino-4-imidazolecarboxyamide + 5-Phospho-alpha-D-ribose 1-diphosphate (R04378, EC 2.4.2.7). Catalysed by adenine phosphoribosyltransferase: HNO53_11445.
* AMP => Adenine. AMP + H2O <=> Adenine + D-Ribose 5-phosphate (R00182, EC 3.2.2.4). Catalysed by pyrimidine/purine-5'-nucleotide nucleosidase: HNO53_09725.
* Adenine => Hypoxanthine. Adenine + H2O <=> Hypoxanthine + Ammonia (R01244, EC 3.5.4.2). Catalysed by adenine deaminase: HNO53_11090.
* Hypoxanthine => IMP. IMP + Diphosphate <=> Hypoxanthine + 5-Phospho-alpha-D-ribose 1-diphosphate (R01132, EC 2.4.2.8). Catalysed by hypoxanthine phosphoribosyltransferase: HNO53_11345.
* Adenine <=> Deoxyadenosine. Deoxyadenosine + Orthophosphate <=> Adenine + 2-Deoxy-D-ribose 1-phosphate (R02557, EC 2.4.2.1). Catalysed by purine-nucleoside phosphorylase: deoD.
* dAMP <=> dADP. ATP + dAMP <=> ADP + dADP (R01547, EC 2.7.4.3). Catalysed by adenylate kinase: adk.
* dAMP <=> Deoxyadenosine. dAMP + H2O <=> Deoxyadenosine + Orthophosphate (R02088, EC 3.1.3.5). Catalysed by 5'-nucleotidase: HNO53_17280; 5'/3'-nucleotidase: surE.
* Deoxyinosine <=> Hypoxanthine. Deoxyinosine + Orthophosphate <=> Hypoxanthine + 2-Deoxy-D-ribose 1-phosphate (R02748, EC 2.4.2.1). Catalysed by purine-nucleoside phosphorylase: deoD.
* AMP <=> Adenine. AMP + Diphosphate <=> Adenine + 5-Phospho-alpha-D-ribose 1-diphosphate (R00190, EC 2.4.2.7). Catalysed by adenine phosphoribosyltransferase: HNO53_11445.
* Adenosine <=> Adenine. Adenosine + Orthophosphate <=> Adenine + alpha-D-Ribose 1-phosphate (R01561, EC 2.4.2.1). Catalysed by purine-nucleoside phosphorylase: deoD; purine-nucleoside/S-methyl-5'-thioadenosine phosphorylase / adenosine deaminase: pgeF.
* Xanthine => Xanthosine 5'-phosphate. Xanthosine 5'-phosphate + Diphosphate <=> Xanthine + 5-Phospho-alpha-D-ribose 1-diphosphate (R02142, EC 2.4.2.22, 2.4.2.8). Catalysed by hypoxanthine phosphoribosyltransferase: HNO53_11345; xanthine phosphoribosyltransferase: gpt (HNO53_11440).
* Xanthosine 5'-phosphate => Xanthosine. Xanthosine 5'-phosphate + H2O <=> Xanthosine + Orthophosphate (R02719, EC 3.1.3.5). Catalysed by 5'-nucleotidase: HNO53_17280; 5'/3'-nucleotidase: surE.
* Xanthosine <=> Xanthine. Xanthosine + Orthophosphate <=> Xanthine + alpha-D-Ribose 1-phosphate (R02297, EC 2.4.2.1). Catalysed by purine-nucleoside phosphorylase: deoD.
* (S)-Allantoin <=> (R)(-)-Allantoin (R03925, EC 5.1.99.3). Catalysed by allantoin racemase: HNO53_16770.
* Allantoate => (S)-Ureidoglycine. Allantoate + H2O <=> (S)-Ureidoglycine + Ammonia + CO2 (R02423, EC 3.5.3.9). Catalysed by allantoate deiminase: HNO53_17515.
* (S)-Ureidoglycine => (S)-Ureidoglycolate. (S)-Ureidoglycine + H2O <=> (S)-Ureidoglycolate + Ammonia (R05554, EC 3.5.3.26). Catalysed by (S)-ureidoglycine aminohydrolase: HNO53_16760.
* (S)-Ureidoglycolate <=> Urea + Glyoxylate. (S)-Ureidoglycolate <=> Glyoxylate + Urea (R00776, EC 4.3.2.3). Catalysed by ureidoglycolate lyase: HNO53_16755.
* Urea => HCO3- + Ammonia. Urea + 2 H2O <=> HCO3- + 2 Ammonia (R13420, EC 3.5.1.5). Catalysed by urease subunit alpha: ureC (HNO53_11615); urease subunit beta: HNO53_11620; urease subunit gamma: HNO53_11625.
* P1,P4-Bis(5'-adenosyl)tetraphosphate => ADP. P1,P4-Bis(5'-adenosyl)tetraphosphate + H2O <=> 2 ADP (R00125, EC 3.6.1.41). Catalysed by bis(5'-nucleosyl)-tetraphosphatase (symmetrical): HNO53_04845.
* ATP => AMP. ATP + H2O <=> AMP + Diphosphate (R00087, EC 3.6.1.9). Catalysed by nucleoside triphosphate diphosphatase: mazG (HNO53_08590).
* 3',5'-Cyclic AMP => AMP. 3',5'-Cyclic AMP + H2O <=> AMP (R00191, EC 3.1.4.53). Catalysed by 3',5'-cyclic-AMP phosphodiesterase: HNO53_15475.
* ATP => dATP. ATP + Formate <=> dATP + CO2 + H2O (R11634, EC 1.1.98.6). Catalysed by ribonucleoside-triphosphate reductase (formate): HNO53_00880.
* Guanine => GMP. GMP + Diphosphate <=> Guanine + 5-Phospho-alpha-D-ribose 1-diphosphate (R01229, EC 2.4.2.22, 2.4.2.8). Catalysed by hypoxanthine phosphoribosyltransferase: HNO53_11345; xanthine phosphoribosyltransferase: gpt.
* dGTP => dGMP. dGTP + H2O <=> dGMP + Diphosphate (R01855, EC 3.6.1.-). Catalysed by XTP/dITP diphosphohydrolase: rdgB (HNO53_21420).
* dGMP <=> Deoxyguanosine. dGMP + H2O <=> Deoxyguanosine + Orthophosphate (R01968, EC 3.1.3.5). Catalysed by 5'-nucleotidase: HNO53_17280; 5'/3'-nucleotidase: surE.
* dGMP <=> dGDP. ATP + dGMP <=> ADP + dGDP (R02090, EC 2.7.4.8). Catalysed by guanylate kinase: gmk.
* N6-Succino-2-amino-2'-deoxyadenylate => dZMP. N6-Succino-2-amino-2'-deoxyadenylate <=> dZMP + Fumarate (R12851, EC 4.3.2.2). Catalysed by adenylosuccinate lyase: purB.
* dZMP => dZDP. dZMP + ATP <=> dZDP + ADP (R12852, EC 2.7.4.8). Catalysed by guanylate kinase: gmk.
* dZDP => dZTP. dZDP + ATP <=> dZTP + ADP (R12853, EC 2.7.4.6). Catalysed by nucleoside-diphosphate kinase: ndk.
* Deoxyguanosine <=> Guanine. Deoxyguanosine + Orthophosphate <=> Guanine + 2-Deoxy-D-ribose 1-phosphate (R01969, EC 2.4.2.1). Catalysed by purine-nucleoside phosphorylase: deoD.
* dGTP => Deoxyguanosine. dGTP + H2O <=> Deoxyguanosine + Triphosphate (R01856, EC 3.1.5.1). Catalysed by dGTPase: HNO53_01690.
* GTP => GMP. GTP + H2O <=> GMP + Diphosphate (R00426, EC 3.6.1.9). Catalysed by nucleoside triphosphate diphosphatase: mazG.
* GTP => Guanosine 3'-diphosphate 5'-triphosphate. ATP + GTP <=> AMP + Guanosine 3'-diphosphate 5'-triphosphate (R00429, EC 2.7.6.5). Catalysed by GTP pyrophosphokinase: relA (HNO53_08585); GTP diphosphokinase / guanosine-3',5'-bis(diphosphate) 3'-diphosphatase: HNO53_21065.
* Guanosine 3'-diphosphate 5'-triphosphate <=> Guanosine 3',5'-bis(diphosphate). Guanosine 3'-diphosphate 5'-triphosphate + H2O <=> Guanosine 3',5'-bis(diphosphate) + Orthophosphate (R03409, EC 3.6.1.11, 3.6.1.40). Catalysed by exopolyphosphatase / guanosine-5'-triphosphate,3'-diphosphate pyrophosphatase: ppx (HNO53_02485).
* Guanosine 3',5'-bis(diphosphate) <=> GDP. Guanosine 3',5'-bis(diphosphate) + H2O <=> GDP + Diphosphate (R00336, EC 3.1.7.2). Catalysed by GTP diphosphokinase / guanosine-3',5'-bis(diphosphate) 3'-diphosphatase: HNO53_21065.
* GTP => dGTP. GTP + Formate <=> dGTP + CO2 + H2O (R11633, EC 1.1.98.6). Catalysed by ribonucleoside-triphosphate reductase (formate): HNO53_00880.
* IDP <=> ITP. ATP + IDP <=> ADP + ITP (R00722, EC 2.7.4.6). Catalysed by nucleoside-diphosphate kinase: ndk.
* ITP => IMP. ITP + H2O <=> IMP + Diphosphate (R00720, EC 3.6.1.66). Catalysed by XTP/dITP diphosphohydrolase: rdgB; nucleoside triphosphate diphosphatase: mazG.
* ADP-ribose => D-Ribose 5-phosphate. ADP-ribose + H2O <=> AMP + D-Ribose 5-phosphate (R01054, EC 3.6.1.13, 3.6.1.-). Catalysed by ADP-ribose diphosphatase: HNO53_15485; ADP compounds hydrolase: nudE (HNO53_15735).
* alpha-D-Ribose 1-phosphate <=> D-Ribose 5-phosphate (R01057, EC 5.4.2.2, 5.4.2.7). Catalysed by phosphopentomutase: HNO53_00850; phosphomannomutase / phosphoglucomutase: HNO53_02265, HNO53_09300.
* XTP => Xanthosine 5'-phosphate. XTP + H2O <=> Xanthosine 5'-phosphate + Diphosphate (R02720, EC 3.6.1.66). Catalysed by XTP/dITP diphosphohydrolase: rdgB.
* dIDP <=> dITP. ATP + dIDP <=> ADP + dITP (R03530, EC 2.7.4.6). Catalysed by nucleoside-diphosphate kinase: ndk.
* dITP => 2'-Deoxyinosine 5'-phosphate. dITP + H2O <=> 2'-Deoxyinosine 5'-phosphate + Diphosphate (R03531, EC 3.6.1.66). Catalysed by XTP/dITP diphosphohydrolase: rdgB.
* 3'-AMP => Adenosine. 3'-AMP + H2O <=> Adenosine + Orthophosphate (R01562, EC 3.1.3.6). Catalysed by 5'/3'-nucleotidase: surE.
* Guanosine 3'-phosphate => Guanosine. Guanosine 3'-phosphate + H2O <=> Guanosine + Orthophosphate (R02148, EC 3.1.3.6). Catalysed by 5'/3'-nucleotidase: surE.
* Sulfate => Adenylyl sulfate. ATP + Sulfate <=> Diphosphate + Adenylyl sulfate (R00529, EC 2.7.7.4). Catalysed by sulfate adenylyltransferase subunit 1: cysN (HNO53_15465); sulfate adenylyltransferase subunit 2: cysD (HNO53_15470).

## Modules complete in this genome
* De novo purine biosynthesis, PRPP + glutamine => IMP (M00048)
* Adenine ribonucleotide biosynthesis, IMP => ADP,ATP (M00049)
* Guanine ribonucleotide biosynthesis, IMP => GDP,GTP (M00050)
* Deoxyribonucleotide biosynthesis, ADP/GDP/CDP/UDP => dATP/dGTP/dCTP/dUTP (M00053)
* PRPP biosynthesis, ribose-5P => PRPP (M00005)
* Guanine ribonucleotide degradation, GMP => Urate (M00959)
* Adenine ribonucleotide degradation, AMP => Urate (M00958)
